Pathway: Sulfur relay system - Maribellus comscasis
KEGG pathway mcos04122
Organism: Maribellus comscasis (Prokaryotes > Bacteria > Bacteroidota > Maribellus)
Projected from a reference pathway through KEGG orthologs, so not all of it need apply to this organism.
Class: Genetic Information Processing > Folding, sorting and degradation

[Genes]
  mnmA (GM418_11405): tRNA 2-thiouridine(34) synthase MnmA [K00566; EC 2.8.1.13]
  mnmA (GM418_17405): tRNA 2-thiouridine(34) synthase MnmA [K00566; EC 2.8.1.13]
  GM418_20500: molybdenum cofactor biosynthesis protein MoaE [K03635; EC 2.8.1.12]
  GM418_12865: radical SAM protein [K03639; EC 4.1.99.22]
  GM418_20510: radical SAM protein [K03639; EC 4.1.99.22]
  GM418_14590: hypothetical protein [K21147; EC 2.7.7.80, 2.7.7.-, 2.8.1.11, 2.8.1.-]
  GM418_20495: adenylyltransferase [K21147; EC 2.7.7.80, 2.7.7.-, 2.8.1.11, 2.8.1.-]
  moaC (GM418_12860): cyclic pyranopterin monophosphate synthase MoaC [K03637; EC 4.6.1.17]
